MapMan bin: Protein biosynthesis > organelle machinery > mitochondrial ribosome > large ribosomal subunit proteome > component mtRPL21
Species: Arabidopsis thaliana
Database: MapMan bin assignment (PLAZA 5.0)
Identifier: 17.7.1.1.20
Parent bin: Protein biosynthesis > organelle machinery > mitochondrial ribosome > large ribosomal subunit proteome

Genes assigned to this bin (1):
- NFD1 (Ribosomal protein L21)
